Target: ZNF689
Organism: Homo sapiens
Evidence: text mining, prediction, high-throughput screens or automatic expansion of pathway diagrams; not curated as such by hand
Identifier: C0HLU2
Protein name: Transcriptional regulator SEHBP

Text-mined or predicted regulation:
- E2F4 (Transcription factor E2F4) regulates transcription of ZNF689 [HTRIdb, PAZAR, DoRothEA confidence D; PMID 17531812]
- Transcription factors without a cited paper, each regulates transcription of ZNF689: CEBPA, CTCF, E2F1, ETS1, GATA3, HNF4A, MITF, TFAP2C [PAZAR, DoRothEA confidence D]; FOS [ENCODE-proximal, PAZAR, DoRothEA confidence D]; IRF3 [ReMap, DoRothEA confidence D]; NFYA, NFYB, SIX5, SP1, YY1 [ENCODE-proximal]